Organism: Suhomyces tanzawaensis NRRL Y-17324. Proteins placed by automatic annotation (unreviewed entries).

Member: acyl-CoA oxidase (EC 1.3.3.6). Genes: CANTADRAFT_26572 (A0A1E4SG66), CANTADRAFT_52983 (A0A1E4SGB1)
  a 2,3-saturated acyl-CoA + O2 = a (2E)-enoyl-CoA + H2O2 [RHEA:38959]

Pathway: peroxisomal fatty acid beta-oxidation (lipid metabolism) in Suhomyces tanzawaensis NRRL Y-17324.
